Fatty acid metabolism in Arabis alpina

Class: Lipid metabolism. Proteins placed by automatic annotation (unreviewed entries).

Member: stearoyl-[acyl-carrier-protein] 9-desaturase (EC 1.14.19.2). Genes: AALP_Aa8g170800 (A0A087G7K0), AALP_Aa4g226400 (A0A087H4Z4), AALP_Aa3g020200 (A0A087H6G6)
  octadecanoyl-[ACP] + 2 reduced [2Fe-2S]-[ferredoxin] + O2 + 2 H(+) = (9Z)-octadecenoyl-[ACP] + 2 oxidized [2Fe-2S]-[ferredoxin] + 2 H2O [RHEA:11776]
Member: long-chain-fatty-acid--CoA ligase (EC 6.2.1.3). Genes: AALP_Aa8g257300 (A0A087G9E7), AALP_Aa6g171000 (A0A087GPT0), AALP_Aa5g047100 (A0A087GUY8), AALP_Aa4g066600 (A0A087H1L0), AALP_Aa3g058700 (A0A087H7A8)
  a long-chain fatty acid + ATP + CoA = a long-chain fatty acyl-CoA + AMP + diphosphate [RHEA:15421]
Other members. Genes: AALP_AAs66006U000200 (A0A087G3D8), AALP_Aa7g103300 (A0A087GH57), AALP_Aa7g103400 (A0A087GH58)
